Organism: Cedecea lapagei. Proteins placed by automatic annotation (unreviewed entries).

Sub-pathway: putrescine from agmatine
Step 1 of 1: agmatinase (EC 3.5.3.11). Genes: speB (NCTC11466_00599, A0A3S4IKK3)
  agmatine + H2O = urea + putrescine [RHEA:13929]

Pathway: putrescine biosynthesis via agmatine pathway (amine and polyamine biosynthesis) in Cedecea lapagei.
